Polyprenyl Metabolism in Phycisphaera mikurensis NBRC 102666
Subsystem of EMBL GEMs Phycisphaera mikurensis NBRC 102666, a genome-scale metabolic model of Phycisphaera mikurensis NBRC 102666. It holds 4 reactions and 1 gene.
The model file names no subsystems; reactions are grouped by the subsystem or pathway that their identifiers have in BiGG, VMH, KEGG or MetaCyc, so a group may be only a fragment of its pathway.

1. DCPDPS
   Farnesyl diphosphate + 7 Isopentenyl diphosphate -> 7 Diphosphate + (E,E,E,E,E,E,E,Z,Z) Decaprenyl diphosphate  (cytosol)

2. UDPDPS2
   Isopentenyl diphosphate + (E,E,E,E,E,E,E,Z,Z) Decaprenyl diphosphate -> Diphosphate + Undecaprenyl diphosphate  (cytosol)
   Genes: WP_014435479.1

3. Decaprenyl synthase (DPPS), EC 2.5.1.91
   Farnesyl diphosphate + 7 Isopentenyl diphosphate -> 7 Diphosphate + All trans Decaprenyl diphosphate  (cytosol)
   Genes: WP_014435479.1

4. Undecaprenyl-diphosphate synthase (UDPDPS)
   Isopentenyl diphosphate + All trans Decaprenyl diphosphate -> Diphosphate + Undecaprenyl diphosphate  (cytosol)
   Genes: WP_014435479.1